5-phospho-alpha-D-ribose 1-diphosphate biosynthesis in Ictidomys tridecemlineatus

Class: Metabolic intermediate biosynthesis. Proteins placed by automatic annotation (unreviewed entries).

Sub-pathway: 5-phospho-alpha-D-ribose 1-diphosphate from D-ribose 5-phosphate (route I)
Step 1 of 1: ribose-phosphate diphosphokinase (EC 2.7.6.1). Genes: Prps2 (I3M773), Prps1 (I3MA44)
  D-ribose 5-phosphate + ATP = 5-phospho-alpha-D-ribose 1-diphosphate + AMP + H(+) [RHEA:15609]
